# PTPN13
Organism: Homo sapiens
Evidence: text mining, prediction, high-throughput screens or automatic expansion of pathway diagrams; not curated as such by hand
Identifier: Q12923
Protein name: Tyrosine-protein phosphatase non-receptor type 13

Text-mined or predicted regulation:
IRF8 (Interferon regulatory factor 8) induces transcription of PTPN13 [ExTRI; PMID 18195016, 22262849]
CUX1 (Homeobox protein cut-like 1) induces transcription of PTPN13 [ExTRI; PMID 10544233]
CUX1 (Protein CASP) induces transcription of PTPN13 [ExTRI; PMID 10544233]
EWSR1 (RNA-binding protein EWS) induces transcription of PTPN13 [ExTRI; PMID 15782144]
FLI1 (Friend leukemia integration 1 transcription factor) induces transcription of PTPN13 [ExTRI; PMID 15782144]
SPI1 (Transcription factor PU.1) induces transcription of PTPN13 [ExTRI; PMID 11114304]
Transcription factors without a cited paper, each regulates transcription of PTPN13: CTCF, FOXA1, GATA3, STAT1, TFAP2C [PAZAR, DoRothEA confidence D]; EBF1, ESR1 [ENCODE-proximal]; RFX5 [JASPAR, ReMap, DoRothEA confidence C]; SOX2 [ARACNe-GTEx, PAZAR, DoRothEA confidence D]; TERF1 [ReMap, DoRothEA confidence D]